Oxidative Phosphorylation in Arthrobacter globiformis NBRC 12137
Subsystem of EMBL GEMs Arthrobacter globiformis NBRC 12137, a genome-scale metabolic model of Arthrobacter globiformis NBRC 12137. It holds 18 reactions and 25 genes.
The model file names no subsystems; reactions are grouped by the subsystem or pathway that their identifiers have in BiGG, VMH, KEGG or MetaCyc, so a group may be only a fragment of its pathway.

reaction | equation | compartment | EC | gene rule | PMID
Fumarate reductase | Fumarate + Ubiquinol-8 => Ubiquinone-8 + Succinate | cytosol | - | - | -
Glucose dehydrogenase (ubiquinone-8 as acceptor) (periplasm) | Ubiquinone-8 [cytosol] + D-Glucose [periplasm] + H2O [periplasm] => Ubiquinol-8 [cytosol] + D-Gluconate [periplasm] + H+ [periplasm] | several | - | ARGLB_RS09275 [WP_003801502_1] | -
L-Lactate dehydrogenase (ubiquinone) | L-Lactate + Ubiquinone-8 => Pyruvate + Ubiquinol-8 | cytosol | 1.1.2.3 | ARGLB_RS00825 [WP_003797801_1] | -
Pyruvate oxidase | H2O + Pyruvate + Ubiquinone-8 => Acetate + CO2 + Ubiquinol-8 | cytosol | - | ARGLB_RS02430 [WP_003798514_1] | -
L-Lactate dehydrogenase (menaquinone) | L-Lactate + Menaquinone 8 => Menaquinol 8 + Pyruvate | cytosol | 1.1.2.3 | ARGLB_RS00825 [WP_003797801_1] | -
NADH dehydrogenase (menaquinone-8 & 0 protons) | H+ + Menaquinone 8 + NADH => Menaquinol 8 + NAD+ | cytosol | - | ARGLB_RS13750 [WP_003803459_1] | -
NADH dehydrogenase (ubiquinone-8 ) | H+ + NADH + Ubiquinone-8 => NAD+ + Ubiquinol-8 | cytosol | - | ARGLB_RS13750 [WP_003803459_1] or ARGLB_RS01455 [WP_043417637_1] | -
NADH dehydrogenase (demethylmenaquinone-8 & 0 protons) | 2-Demethylmenaquinone 8 + H+ + NADH => 2-Demethylmenaquinol 8 + NAD+ | cytosol | - | ARGLB_RS13750 [WP_003803459_1] | -
NADPH Quinone Reductase (Ubiquinone-8) | H+ + NADPH + Ubiquinone-8 => NADP+ + Ubiquinol-8 | cytosol | - | ARGLB_RS02875 [WP_003798692_1] | -
NAD transhydrogenase | NAD+ + NADPH => NADH + NADP+ | cytosol | 1.6.1.3 | ARGLB_RS20490 [WP_003806014_1] and WP_050934441.1 | -
Nitrate reductase (Ubiquinol-8) (periplasm) | 2 H+ [cytosol] + Nitrate [cytosol] + Ubiquinol-8 [cytosol] => H2O [cytosol] + Nitrite [cytosol] + Ubiquinone-8 [cytosol] + 2 H+ [periplasm] | several | - | - | -
Nitrite Reductase (NADH) | 5 H+ + 3 NADH + Nitrite => 2 H2O + 3 NAD+ + Ammonium | cytosol | 1.7.1.4 | (ARGLB_RS10250 [WP_003801925_1] and nirD [WP_003801934_1]) or (nirD [WP_003801934_1] and ARGLB_RS10305 [WP_003801947_1]) or (nirB [WP_003803086_1] and ARGLB_RS12780 [WP_003803088_1]) or (nirD [WP_003801934_1] and ARGLB_RS15295 [WP_003804167_1] and nirB [WP_043418698_1]) | -
QRr | H+ + NADPH + Ubiquinone => NADP+ + Ubiquinol | cytosol | - | ARGLB_RS08650 [WP_003801230_1] | -
NAD(P) transhydrogenase | NADH [cytosol] + NADP+ [cytosol] + 2 H+ [extracellular space] => 2 H+ [cytosol] + NAD+ [cytosol] + NADPH [cytosol] | several | 1.6.1.1 | ARGLB_RS20490 [WP_003806014_1] and WP_050934441.1 | -
NAD(P) transhydrogenase (periplasm) | NADH [cytosol] + NADP+ [cytosol] + 2 H+ [periplasm] => 2 H+ [cytosol] + NAD+ [cytosol] + NADPH [cytosol] | several | 1.6.1.1 | ARGLB_RS20490 [WP_003806014_1] and WP_050934441.1 | -
Thioredoxin reductase (NADPH) | H+ + NADPH + Oxidized thioredoxin => NADP+ + Reduced thioredoxin | cytosol | 1.8.1.9 | ARGLB_RS05020 [WP_003799632_1] or trxB [WP_003800192_1] or trxA [WP_003801398_1] | -
CYO1a | 2 H+ [cytosol] + 2 Ferricytochrome c [cytosol] + Ubiquinol [cytosol] => 2 H+ [extracellular space] + 2 Ferrocytochrome c C42H53FeN8O6S2 [cytosol] + Ubiquinone [cytosol] | several | - | qcrB [WP_003800863_1] and qcrA [WP_003800864_1] and qcrC [WP_003800866_1] | -
CYO1b | 0.5 O2 + 2 Ferrocytochrome c C42H53FeN8O6S2 => H2O + 2 Ferricytochrome c | cytosol | - | ctaD [WP_003800856_1] and ARGLB_RS18865 [WP_003805583_1] and ctaC [WP_043418351_1] and WP_043418354.1 | -

Genes: qcrB, qcrA, qcrC, ctaD, ARGLB_RS18865, ctaC, WP_043418354.1, ARGLB_RS09275, ARGLB_RS00825, ARGLB_RS13750, ARGLB_RS01455, ARGLB_RS02875, ARGLB_RS20490, WP_050934441.1, ARGLB_RS10250, nirD, ARGLB_RS10305, nirB, ARGLB_RS12780, ARGLB_RS15295, ARGLB_RS02430, ARGLB_RS08650, ARGLB_RS05020, trxB, trxA